# RNA polymerase - Nitrosomonas eutropha
KEGG pathway net03020
Organism: Nitrosomonas eutropha (Prokaryotes > Bacteria > Betaproteobacteria > Nitrosomonas)
Derived from the reference map by orthology, which does not show that the pathway is active here.
Class: Genetic Information Processing > Transcription

Genes:
  Neut_0583: DNA-directed RNA polymerase subunit alpha [K03040; EC 2.7.7.6]
  Neut_1795: DNA-directed RNA polymerase subunit beta [K03043; EC 2.7.7.6]
  Neut_1794: DNA-directed RNA polymerase subunit beta' [K03046; EC 2.7.7.6]
  Neut_0613: DNA-directed RNA polymerase subunit omega [K03060; EC 2.7.7.6]
